A KEGG organism pathway
Organism: Dromaius novaehollandiae (emu) (Eukaryotes > Animals > Birds > Palaeognathae)
Derived from the reference map by orthology, which does not show that the pathway is active here.

## Reaction sequence 1
1) Choline => Choline phosphate. ATP + Choline <=> ADP + Choline phosphate (R01021, EC 2.7.1.32). Catalysed by choline/ethanolamine kinase: CHKA (112987941), CHKB (112997091).
2) Choline phosphate => CDP-choline. CTP + Choline phosphate <=> Diphosphate + CDP-choline (R01890, EC 2.7.7.15). Catalysed by choline-phosphate cytidylyltransferase: PCYT1A (112979385), PCYT1B (112985059).
3) CDP-choline => Phosphatidylcholine. CDP-choline + 1,2-Diacyl-sn-glycerol <=> CMP + Phosphatidylcholine (R01321, EC 2.7.8.2). Catalysed by diacylglycerol cholinephosphotransferase: CHPT1 (112995023); choline/ethanolamine phosphotransferase: CEPT1 (112983851).

## Reaction sequence 2
1) Phosphatidylethanolamine => Phosphatidyl-N-methylethanolamine. S-Adenosyl-L-methionine + Phosphatidylethanolamine <=> S-Adenosyl-L-homocysteine + Phosphatidyl-N-methylethanolamine (R02056, EC 2.1.1.17). Catalysed by phosphatidylethanolamine/phosphatidyl-N-methylethanolamine N-methyltransferase: PEMT (112980422).
2) Phosphatidyl-N-methylethanolamine => Phosphatidyl-N-dimethylethanolamine. S-Adenosyl-L-methionine + Phosphatidyl-N-methylethanolamine <=> S-Adenosyl-L-homocysteine + Phosphatidyl-N-dimethylethanolamine (R03424, EC 2.1.1.71). Catalysed by phosphatidylethanolamine/phosphatidyl-N-methylethanolamine N-methyltransferase: PEMT.
3) Phosphatidyl-N-dimethylethanolamine => Phosphatidylcholine. S-Adenosyl-L-methionine + Phosphatidyl-N-dimethylethanolamine <=> S-Adenosyl-L-homocysteine + Phosphatidylcholine (R01320, EC 2.1.1.71). Catalysed by phosphatidylethanolamine/phosphatidyl-N-methylethanolamine N-methyltransferase: PEMT.

## Reaction sequence 3
1) Ethanolamine => Ethanolamine phosphate. ATP + Ethanolamine <=> ADP + Ethanolamine phosphate (R01468, EC 2.7.1.82). Catalysed by ethanolamine kinase: ETNK1 (112978884), ETNK2 (112990355); choline/ethanolamine kinase: CHKA, CHKB.
2) Ethanolamine phosphate => CDP-ethanolamine. CTP + Ethanolamine phosphate <=> Diphosphate + CDP-ethanolamine (R02038, EC 2.7.7.14). Catalysed by ethanolamine-phosphate cytidylyltransferase: PCYT2 (112990986).
3) CDP-ethanolamine => Phosphatidylethanolamine. CDP-ethanolamine + 1,2-Diacyl-sn-glycerol <=> CMP + Phosphatidylethanolamine (R02057, EC 2.7.8.1). Catalysed by ethanolaminephosphotransferase: 112984826, SELENOI (112995332); choline/ethanolamine phosphotransferase: CEPT1.

## Reaction sequence 4 (genes listed for only part of it)
1) Phosphatidate => CDP-diacylglycerol. CTP + Phosphatidate <=> Diphosphate + CDP-diacylglycerol (R01799, EC 2.7.7.41). Catalysed by phosphatidate cytidylyltransferase: CDS1 (112985041), CDS2 (112990016).
2) CDP-diacylglycerol => Phosphatidylserine. Reaction R01800. No gene is listed for this step.
3) Phosphatidylserine => Phosphatidylethanolamine. Phosphatidylserine <=> Phosphatidylethanolamine + CO2 (R02055, EC 4.1.1.65). Catalysed by phosphatidylserine decarboxylase: PISD (112994654).

## Further reactions
Choline => Acetylcholine. Acetyl-CoA + Choline <=> CoA + Acetylcholine (R01023, EC 2.3.1.6). Catalysed by choline O-acetyltransferase: CHAT (112993305).
Choline phosphate => Choline. Choline phosphate + H2O <=> Choline + Orthophosphate (R06871, EC 3.1.3.75). Catalysed by phosphoethanolamine/phosphocholine phosphatase: PHOSPHO1 (112987174).
Phosphatidylcholine => Phosphatidate. Phosphatidylcholine + H2O <=> Phosphatidate + Choline (R01310, EC 3.1.4.4). Catalysed by phospholipase D1/2: PLD1 (112986428); phospholipase D3/4: PLD4 (112990644), PLD3 (112995208).
Phosphatidate => 1,2-Diacyl-sn-glycerol. Phosphatidate + H2O <=> 1,2-Diacyl-sn-glycerol + Orthophosphate (R02239, EC 3.1.3.4). Catalysed by phospholipid phosphatase: PLPP3 (112986123), PLPP2 (112988092), PLPP1 (112995756); phosphatidate phosphatase LPIN: LPIN3 (112979108), LPIN1 (112981499); diacylglycerol diphosphate phosphatase / phosphatidate phosphatase: PLPP4 (112986319), PLPP5 (112991604).
1,2-Diacyl-sn-glycerol => Phosphatidate. ATP + 1,2-Diacyl-sn-glycerol <=> ADP + Phosphatidate (R02240, EC 2.7.1.107). Catalysed by diacylglycerol kinase (ATP): DGKE (112982503), DGKH (112982649), DGKQ (112983415), DGKB (112986053), DGKZ (112987581), DGKK (112987760), DGKG (112988706), DGKD (112988851), DGKI (112995065).
Phosphatidylcholine => 1-Acyl-sn-glycero-3-phosphocholine. Phosphatidylcholine + H2O <=> 1-Acyl-sn-glycero-3-phosphocholine + Fatty acid (R01315, EC 3.1.1.4). Catalysed by secretory phospholipase A2: 112979629, PLA2G10 (112981084), PLA2G12A (112984133), PLA2G12B (112986628), 112990634, 112990637, 112990638, PLA2G1B (112994600), PLA2G3 (112994617); phospholipase B1, membrane-associated: PLB1 (112995914); cytosolic phospholipase A2: PLA2G4B (112980614), PLA2G4F (112980618), 112980619, 112980620, 112980621, 112980634, 112980660, 112980709, 112980710, PLA2G4A (112983750); calcium-independent phospholipase A2: PLA2G6 (112984354).
1-Acyl-sn-glycero-3-phosphocholine => Phosphatidylcholine. Acyl-CoA + 1-Acyl-sn-glycero-3-phosphocholine <=> CoA + Phosphatidylcholine (R01318, EC 2.3.1.23). Catalysed by lysophosphatidylcholine acyltransferase / lyso-PAF acetyltransferase: LPCAT1 (112979583), LPCAT2 (112984296); lysophospholipid acyltransferase 5: LPCAT3 (112991067).
Phosphatidylcholine => 1-Acyl-sn-glycero-3-phosphocholine. Phosphatidylcholine + Sterol <=> 1-Acyl-sn-glycero-3-phosphocholine + Steryl ester (R02114, EC 2.3.1.43). Catalysed by lecithin-cholesterol acyltransferase: LCAT (112991037).
1-Acyl-sn-glycero-3-phosphocholine => sn-Glycero-3-phosphocholine. 1-Acyl-sn-glycero-3-phosphocholine + H2O <=> sn-Glycero-3-phosphocholine + Fatty acid (R02746, EC 3.1.1.5). Catalysed by lysophospholipase I: LYPLA1 (112981779); lysophospholipase III: PLA2G15 (112984301); phospholipase B1, membrane-associated: PLB1; lysophospholipid hydrolase: PNPLA7 (112991375), PNPLA6 (112993051).
sn-Glycero-3-phosphocholine => sn-Glycerol 3-phosphate + Choline. sn-Glycero-3-phosphocholine + H2O <=> Choline + sn-Glycerol 3-phosphate (R01030, EC 3.1.4.2). Catalysed by glycerophosphocholine phosphodiesterase GPCPD1: GPCPD1 (112989338); glycerophosphocholine phosphodiesterase: GDPD5 (112981915).
sn-Glycerol 3-phosphate <=> Glycerone phosphate. sn-Glycerol 3-phosphate + NAD+ <=> Glycerone phosphate + NADH + H+ (R00842, EC 1.1.1.8). Catalysed by glycerol-3-phosphate dehydrogenase (NAD+): GPD1L (112982362), 112988509, GPD1 (112991663).
Glycerone phosphate => Acylglycerone phosphate. Acyl-CoA + Glycerone phosphate <=> CoA + Acylglycerone phosphate (R01013, EC 2.3.1.42). Catalysed by glyceronephosphate O-acyltransferase: GNPAT (112993560).
1-Acyl-sn-glycerol 3-phosphate => Phosphatidate. Phosphatidate + CoA <=> 1-Acyl-sn-glycerol 3-phosphate + Acyl-CoA (R02241, EC 2.3.1.51). Catalysed by lysophosphatidate acyltransferase: AGPAT2 (112979936), AGPAT1 (112982803); lysocardiolipin and lysophospholipid acyltransferase: LCLAT1 (112980109); lysophospholipid acyltransferase 1/2: MBOAT2 (112981507), MBOAT1 (112991171); lysophosphatidic acid acyltransferase / lysophosphatidylinositol acyltransferase: AGPAT3 (112981963), AGPAT4 (112988991); lysophosphatidiate acyltransferase: AGPAT5 (112981401).
sn-Glycerol 3-phosphate <=> Glycerone phosphate. sn-Glycerol 3-phosphate + FAD <=> Glycerone phosphate + FADH2 (R00848, EC 1.1.5.3). Catalysed by glycerol-3-phosphate dehydrogenase: GPD2 (112984854).
sn-Glycerol 3-phosphate => 1-Acyl-sn-glycerol 3-phosphate. sn-Glycerol 3-phosphate + Acyl-CoA <=> 1-Acyl-sn-glycerol 3-phosphate + CoA (R00851, EC 2.3.1.15). Catalysed by glycerol-3-phosphate O-acyltransferase 1/2: GPAM (112993658), GPAT2 (112994868); glycerol-3-phosphate O-acyltransferase 3/4: 112990440, 112990441, GPAT4 (112990475).
CDP-glycerol => sn-Glycerol 3-phosphate. CDP-glycerol + H2O <=> CMP + sn-Glycerol 3-phosphate (R00855, EC 3.6.1.16). Catalysed by manganese-dependent ADP-ribose/CDP-alcohol diphosphatase: ADPRM (112995542).
Phosphatidylcholine => Phosphatidylserine. Phosphatidylcholine + L-Serine <=> Phosphatidylserine + Choline (R07377). Catalysed by phosphatidylserine synthase 1: PTDSS1 (112983025).
Phosphatidylserine => 2-Acyl-sn-glycero-3-phosphoserine. Phosphatidylserine + H2O <=> 2-Acyl-sn-glycero-3-phosphoserine + Fatty acid (R04034, EC 3.1.1.111). Catalysed by phosphatidylserine sn-1 acylhydrolase: PLA1A (112985095).
2-Acyl-sn-glycero-3-phosphocholine => sn-Glycero-3-phosphocholine. 2-Acyl-sn-glycero-3-phosphocholine + H2O <=> sn-Glycero-3-phosphocholine + Fatty acid (R02747, EC 3.1.1.5). Catalysed by lysophospholipase II: LYPLA2 (112982092); phospholipase B1, membrane-associated: PLB1; lysophospholipid hydrolase: PNPLA7, PNPLA6.
Phosphatidylethanolamine => Phosphatidate. Phosphatidylethanolamine + H2O <=> Ethanolamine + Phosphatidate (R02051, EC 3.1.4.4). Catalysed by phospholipase D1/2: PLD1; phospholipase D3/4: PLD4, PLD3.
Phosphatidylethanolamine => Ethanolamine phosphate + 1,2-Diacyl-sn-glycerol. Phosphatidylethanolamine + H2O <=> 1,2-Diacyl-sn-glycerol + Ethanolamine phosphate (R02052, EC 3.1.4.62). Catalysed by sphingomyelin synthase / ceramide phosphoethanolamine synthase / phosphatidylethanolamine phospholipase C: SGMS1 (112981611), SGMS2 (112987879); ceramide phosphoethanolamine synthase / phosphatidylethanolamine phospholipase C: SAMD8 (112993287).
Ethanolamine phosphate => Acetaldehyde. Ethanolamine phosphate + H2O <=> Acetaldehyde + Ammonia + Orthophosphate (R00748, EC 4.2.3.2). Catalysed by ethanolamine-phosphate phospho-lyase: ETNPPL (112987876).
Ethanolamine phosphate => Ethanolamine. Ethanolamine phosphate + H2O <=> Ethanolamine + Orthophosphate (R06870, EC 3.1.3.75). Catalysed by phosphoethanolamine/phosphocholine phosphatase: PHOSPHO1.
Phosphatidylethanolamine => 1-Acyl-sn-glycero-3-phosphoethanolamine. Phosphatidylethanolamine + H2O <=> 1-Acyl-sn-glycero-3-phosphoethanolamine + Fatty acid (R02053, EC 3.1.1.4). Catalysed by secretory phospholipase A2: 112979629, PLA2G10, PLA2G12A, PLA2G12B, 112990634, 112990637, 112990638, PLA2G1B, PLA2G3; phospholipase B1, membrane-associated: PLB1; cytosolic phospholipase A2: PLA2G4B, PLA2G4F, 112980619, 112980620, 112980621, 112980634, 112980660, 112980709, 112980710, PLA2G4A; calcium-independent phospholipase A2: PLA2G6.
1-Acyl-sn-glycero-3-phosphoethanolamine => sn-Glycero-3-phosphoethanolamine. 1-Acyl-sn-glycero-3-phosphoethanolamine + H2O <=> Fatty acid + sn-Glycero-3-phosphoethanolamine (R03416, EC 3.1.1.5). Catalysed by lysophospholipase I: LYPLA1; phospholipase B1, membrane-associated: PLB1; lysophospholipid hydrolase: PNPLA7, PNPLA6.
sn-Glycero-3-phosphoethanolamine => Ethanolamine + sn-Glycerol 3-phosphate. sn-Glycero-3-phosphoethanolamine + H2O <=> Ethanolamine + sn-Glycerol 3-phosphate (R01470, EC 3.1.4.2). Catalysed by glycerophosphocholine phosphodiesterase GPCPD1: GPCPD1; glycerophosphocholine phosphodiesterase: GDPD5.
1-Acyl-sn-glycero-3-phosphoethanolamine => Phosphatidylethanolamine. Phosphatidylethanolamine + CoA <=> 1-Acyl-sn-glycero-3-phosphoethanolamine + Acyl-CoA (R04480, EC 2.3.1.23). Catalysed by lysophospholipid acyltransferase 5: LPCAT3; lysophospholipid acyltransferase 1/2: MBOAT2, MBOAT1.
2-Acyl-sn-glycero-3-phosphoethanolamine => sn-Glycero-3-phosphoethanolamine. 2-Acyl-sn-glycero-3-phosphoethanolamine + H2O <=> Fatty acid + sn-Glycero-3-phosphoethanolamine (R03417, EC 3.1.1.5). Catalysed by lysophospholipase II: LYPLA2; phospholipase B1, membrane-associated: PLB1; lysophospholipid hydrolase: PNPLA7, PNPLA6.
Phosphatidylethanolamine => Phosphatidylserine. Phosphatidylethanolamine + L-Serine <=> Phosphatidylserine + Ethanolamine (R07376, EC 2.7.8.29). Catalysed by phosphatidylserine synthase 2: PTDSS2 (112991577).
CDP-diacylglycerol => Phosphatidylglycerophosphate. CDP-diacylglycerol + sn-Glycerol 3-phosphate <=> CMP + Phosphatidylglycerophosphate (R01801, EC 2.7.8.5). Catalysed by CDP-diacylglycerol---glycerol-3-phosphate 3-phosphatidyltransferase: PGS1 (112991614).
Monolysocardiolipin => Cardiolipin. Acyl-CoA + Monolysocardiolipin <=> CoA + Cardiolipin (R09037, EC 2.3.1.-). Catalysed by monolysocardiolipin acyltransferase: TAFAZZIN (112992163); lysocardiolipin and lysophospholipid acyltransferase: LCLAT1.
1-Acylglycerophosphoinositol => 1-Phosphatidyl-D-myo-inositol. Acyl-CoA + 1-Acylglycerophosphoinositol <=> CoA + 1-Phosphatidyl-D-myo-inositol (R09034, EC 2.3.1.-). Catalysed by lysocardiolipin and lysophospholipid acyltransferase: LCLAT1; lysophosphatidic acid acyltransferase / lysophosphatidylinositol acyltransferase: AGPAT3, AGPAT4.
1-Acyl-sn-glycero-3-phosphoserine => Phosphatidylserine. Acyl-CoA + 1-Acyl-sn-glycero-3-phosphoserine <=> CoA + Phosphatidylserine (R09035, EC 2.3.1.-). Catalysed by lysophospholipid acyltransferase 5: LPCAT3; lysophospholipid acyltransferase 1/2: MBOAT2, MBOAT1.
1-Acyl-sn-glycero-3-phosphoglycerol => Phosphatidylglycerol. Acyl-CoA + 1-Acyl-sn-glycero-3-phosphoglycerol <=> CoA + Phosphatidylglycerol (R09036, EC 2.3.1.-). Catalysed by lysophosphatidylcholine acyltransferase / lyso-PAF acetyltransferase: LPCAT1, LPCAT2; lysocardiolipin and lysophospholipid acyltransferase: LCLAT1; lysophosphatidylglycerol acyltransferase 1: LPGAT1 (112989851).

Name of this pathway: Glycerophospholipid metabolism - Dromaius novaehollandiae (emu)
KEGG pathway dne00564
Class: Metabolism > Lipid metabolism

## Modules complete in this genome
Phosphatidylcholine (PC) biosynthesis, choline => PC (M00090)
Phosphatidylcholine (PC) biosynthesis, PE => PC (M00091)
Phosphatidylethanolamine (PE) biosynthesis, ethanolamine => PE (M00092)
